UMP biosynthesis via de novo pathway in Pusillibacter faecalis

Class: Pyrimidine metabolism. Proteins placed by automatic annotation (unreviewed entries).

Sub-pathway: (S)-dihydroorotate from bicarbonate
Step 1 of 3: carbamoyl-phosphate synthase (glutamine-hydrolyzing) (EC 6.3.5.5); glutaminase (EC 3.5.1.2). Genes: carA (MM59RIKEN_13820, A0A810QHZ8)
  hydrogencarbonate + L-glutamine + 2 ATP + H2O = carbamoyl phosphate + L-glutamate + 2 ADP + phosphate + 2 H(+) [RHEA:18633]
  L-glutamine + H2O = L-glutamate + NH4(+) [RHEA:15889]
Step 1 of 3: carbamoyl-phosphate synthase (glutamine-hydrolyzing) (EC 6.3.5.5); carbamoyl-phosphate synthase (ammonia) (EC 6.3.4.16). Genes: carB1 (MM59RIKEN_13810, A0A810QD11)
  hydrogencarbonate + L-glutamine + 2 ATP + H2O = carbamoyl phosphate + L-glutamate + 2 ADP + phosphate + 2 H(+) [RHEA:18633]
  hydrogencarbonate + NH4(+) + 2 ATP = carbamoyl phosphate + 2 ADP + phosphate + 2 H(+) [RHEA:18029]
Step 2 of 3: aspartate carbamoyltransferase (EC 2.1.3.2). Genes: pyrB (MM59RIKEN_03430, A0A810Q4V3)
  carbamoyl phosphate + L-aspartate = N-carbamoyl-L-aspartate + phosphate + H(+) [RHEA:20013]
Step 3 of 3: dihydroorotase (EC 3.5.2.3). Genes: pyrC (MM59RIKEN_03370, A0A810Q3W9)
  (S)-dihydroorotate + H2O = N-carbamoyl-L-aspartate + H(+) [RHEA:24296]

Sub-pathway: orotate from (S)-dihydroorotate (NAD(+) route)
Step 1 of 1: dihydroorotate dehydrogenase (NAD(+)) (EC 1.3.1.14). Genes: pyrD (MM59RIKEN_03390, A0A810Q4M8)
  (S)-dihydroorotate + NAD(+) = orotate + NADH + H(+) [RHEA:13513]
  (S)-dihydroorotate + A = orotate + AH2 [RHEA:18073]

Sub-pathway: UMP from orotate
Step 1 of 2: orotate phosphoribosyltransferase (EC 2.4.2.10). Genes: pyrE (MM59RIKEN_03420, A0A810QEM9)
  orotidine 5'-phosphate + diphosphate = orotate + 5-phospho-alpha-D-ribose 1-diphosphate [RHEA:10380]
Step 2 of 2: orotidine-5'-phosphate decarboxylase (EC 4.1.1.23). Genes: pyrF (MM59RIKEN_03400, A0A810QBR4)
  orotidine 5'-phosphate + H(+) = UMP + CO2 [RHEA:11596]
